AGORA2 Lachnospiraceae nov ERR1022380: Citric acid cycle
Organism: Lachnospiraceae nov ERR1022380
9 reactions and 14 genes.
Reactions are grouped by the subsystem they have in other AGORA2 strains.

1. Citrate Lyase, EC 4.1.3.6
   Citrate => Acetate + Oxaloacetate  (cytoplasm)
   Genes: ERR1022380.contigs.RAST.CDS.3491 or ERR1022380.contigs.RAST.CDS.582 or ERR1022380.contigs.RAST.CDS.93 or ERR1022380.contigs.RAST.CDS.576 or ERR1022380.contigs.RAST.CDS.92 or ERR1022380.contigs.RAST.CDS.3492 or ERR1022380.contigs.RAST.CDS.3490 or ERR1022380.contigs.RAST.CDS.94 or ERR1022380.contigs.RAST.CDS.581

2. phosphoenolpyruvate carboxykinase, EC 4.1.1.49
   ATP + Oxaloacetate <=> ADP + CO2 + Phosphoenolpyruvate  (cytoplasm)
   Genes: ERR1022380.contigs.RAST.CDS.1326

3. pyruvate carboxylase, EC 6.4.1.1
   ATP + Bicarbonate + Pyruvate => ADP + H+ + Oxaloacetate + phosphate  (cytoplasm)
   Genes: ERR1022380.contigs.RAST.CDS.936

4. fumarate reductase, EC 1.3.99.1
   Fumarate + Menaquinol 8 => Menaquinone 8 + Succinate  (cytoplasm)
   Genes: unknown genes and ERR1022380.contigs.RAST.CDS.897 and unknown gene

5. succinate dehydrogenase, EC 1.3.5.2
   FAD + Succinate <=> FADH2 + Fumarate  (cytoplasm)
   Genes: ERR1022380.contigs.RAST.CDS.897

6. fumarate reductase, EC 1.3.99.1
   2-Demethylmenaquinol 8 + Fumarate => 2-Demethylmenaquinone 8 + Succinate  (cytoplasm)
   Genes: unknown genes and ERR1022380.contigs.RAST.CDS.897

7. succinate dehydrogenase (irreversible), EC 1.3.5.2
   Ubiquinone-8 + Succinate => Fumarate + Ubiquinol-8  (cytoplasm)
   Genes: unknown gene and ERR1022380.contigs.RAST.CDS.897 and unknown genes

8. fumarate reductase, EC 1.3.99.1
   Fumarate + Ubiquinol-8 => Ubiquinone-8 + Succinate  (cytoplasm)

9. Fumarase, EC 4.2.1.2
   Fumarate + H2O <=> L-malate  (cytoplasm)
   Genes: ERR1022380.contigs.RAST.CDS.2054 or ERR1022380.contigs.RAST.CDS.2053

Genes: ERR1022380.contigs.RAST.CDS.3491, ERR1022380.contigs.RAST.CDS.582, ERR1022380.contigs.RAST.CDS.93, ERR1022380.contigs.RAST.CDS.576, ERR1022380.contigs.RAST.CDS.92, ERR1022380.contigs.RAST.CDS.3492, ERR1022380.contigs.RAST.CDS.3490, ERR1022380.contigs.RAST.CDS.94, ERR1022380.contigs.RAST.CDS.581, ERR1022380.contigs.RAST.CDS.897, ERR1022380.contigs.RAST.CDS.2054, ERR1022380.contigs.RAST.CDS.2053, ERR1022380.contigs.RAST.CDS.936, ERR1022380.contigs.RAST.CDS.1326